Organism: Brassica oleracea

Inferred computationally, by protein orthology, from the curated rice pathway; names of forms and residue numbers follow that pathway's proteins.

Steps (the source gives no order):

1. isopentenyl-diphosphate delta-isomerase
Inputs: IPPP
Outputs: DMAPP
Takes place in: plastid stroma
Enzyme or catalyst: Homologues of hydrolase (LOC_OS07G36190.1), isopentenyl-diphosphate delta-isomerase activity (EC 5.3.3.2)
Where:
  IPPP = isopentenyl diphosphate(3-)
  DMAPP = prenyl diphosphate
  Homologues of hydrolase (LOC_OS07G36190.1) = any of LOC106295743, LOC106336209, LOC106338264, LOC106335384
Follows, from another pathway: 1-hydroxy-2-methyl-2-(E)-butenyl 4-diphosphate+NAD(P)H+H+->delta3-isopentenyl-PP+NAD(P)++H2O

2. a trans-polyisoprenyln-PP+delta3-isopentenyl-PP->a trans-polyisoprenyln-PP+diphosphate
Inputs: a trans-polyisoprenyln-PP + IPPP
Outputs: a trans-polyisoprenyln-PP + PPi
Takes place in: plastid stroma
Enzyme or catalyst: Homologues of polyprenyl synthetase (LOC_OS05G50550.1), transferase activity, transferring alkyl or aryl (other than methyl) groups (EC 2.5, 2.5.1)
Where:
  Homologues of polyprenyl synthetase (LOC_OS05G50550.1) = any of LOC106343305, LOC106301071

3. di-trans,poly-cis-decaprenylcistransferase
Inputs: a cis,trans-polyisoprenyln-PP + IPPP
Outputs: a cis,trans-polyisoprenyln-PP + PPi
Takes place in: plastid stroma
Enzyme or catalyst: Homologues of dehydrodolichyl diphosphate synthase (LOC_OS07G41680.1), transferase activity, transferring alkyl or aryl (other than methyl) groups (EC 2.5, 2.5.1)
Where:
  Homologues of dehydrodolichyl diphosphate synthase (LOC_OS07G41680.1) = any of LOC106304267, LOC106317141, LOC106331870, LOC106317156

Genes (10): LOC106295743, LOC106301071, LOC106304267, LOC106317141, LOC106317156, LOC106331870, LOC106335384, LOC106336209, LOC106338264, LOC106343305

Name of the pathway: Polyisoprenoid biosynthesis
Plant Reactome R-BOL-1119367; GO: isoprenoid biosynthetic process (GO:0008299)

Parent pathway: Secondary metabolism